D-glycero-D-manno-heptose 7-phosphate biosynthesis in Pseudorhodoplanes sinuspersici

Class: Carbohydrate biosynthesis. Proteins placed by automatic annotation (unreviewed entries).

Sub-pathway: D-glycero-alpha-D-manno-heptose 7-phosphate and D-glycero-beta-D-manno-heptose 7-phosphate from sedoheptulose 7-phosphate
Step 1 of 1: D-sedoheptulose-7-phosphate isomerase (EC 5.3.1.28). Genes: gmhA (CAK95_17575, A0A1W6ZTF5)
  2 D-sedoheptulose 7-phosphate = D-glycero-alpha-D-manno-heptose 7-phosphate + D-glycero-beta-D-manno-heptose 7-phosphate [RHEA:27489]
